L-leucine biosynthesis in Pseudorhodoferax soli

Class: Amino-acid biosynthesis. Proteins placed by automatic annotation (unreviewed entries).

Sub-pathway: L-leucine from 3-methyl-2-oxobutanoate
Step 1 of 4: 2-isopropylmalate synthase (EC 2.3.3.13). Genes: leuA (DES41_103319, A0A368XXK6), leuA (DES41_103320, A0A368Y3A5)
  3-methyl-2-oxobutanoate + acetyl-CoA + H2O = (2S)-2-isopropylmalate + CoA + H(+) [RHEA:21524]
Step 2 of 4: 3-isopropylmalate dehydratase (EC 4.2.1.33). Genes: DES41_106396 (A0A368XND7), leuC (DES41_106395, A0A368XNE6), DES41_102746 (A0A368Y2D9), leuD (DES41_102216, A0A368Y2E6), leuC (DES41_102214, A0A368Y4Y7), DES41_102747 (A0A368Y899)
  (2R,3S)-3-isopropylmalate = (2S)-2-isopropylmalate [RHEA:32287]
Step 3 of 4: 3-isopropylmalate dehydrogenase (EC 1.1.1.85). Genes: leuB (DES41_102217, A0A368Y0P2)
  (2R,3S)-3-isopropylmalate + NAD(+) = 4-methyl-2-oxopentanoate + CO2 + NADH [RHEA:32271]
Step 4 of 4: branched-chain-amino-acid transaminase (EC 2.6.1.42). Genes: ilvE (DES41_104533, A0A368XUS5)
  L-leucine + 2-oxoglutarate = 4-methyl-2-oxopentanoate + L-glutamate [RHEA:18321]
  L-isoleucine + 2-oxoglutarate = (S)-3-methyl-2-oxopentanoate + L-glutamate [RHEA:24801]
  L-valine + 2-oxoglutarate = 3-methyl-2-oxobutanoate + L-glutamate [RHEA:24813]
